Glycine biosynthesis in Gordonibacter urolithinfaciens

Class: Amino-acid biosynthesis. Proteins placed by automatic annotation (unreviewed entries).

Sub-pathway: glycine from L-serine
Step 1 of 1: glycine hydroxymethyltransferase (EC 2.1.2.1). Genes: glyA (GO738_11295, A0A6N8IJ95)
  (6R)-5,10-methylene-5,6,7,8-tetrahydrofolate + glycine + H2O = (6S)-5,6,7,8-tetrahydrofolate + L-serine [RHEA:15481]
